A KEGG organism pathway
Organism: Streptococcus cristatus (Prokaryotes > Bacteria > Bacilli > Streptococcus)
Projected from a reference pathway through KEGG orthologs, so not all of it need apply to this organism.

## Reaction sequence 1 (genes listed for only part of it)
1) D-Glucose 1-phosphate => UDP-glucose. UTP + D-Glucose 1-phosphate <=> Diphosphate + UDP-glucose (R00289, EC 2.7.7.9). Catalysed by UTP--glucose-1-phosphate uridylyltransferase: I872_09555.
2) UDP-glucose => Amylose. Reaction R00292. No gene is listed for this step.
3) From the substrate of step 1: D-Glucose 1-phosphate => ADP-glucose. ATP + D-Glucose 1-phosphate <=> Diphosphate + ADP-glucose (R00948, EC 2.7.7.27). Catalysed by glucose-1-phosphate adenylyltransferase: glgC (I872_02370), I872_02375.
4) ADP-glucose => Amylose. ADP-glucose + Amylose <=> ADP + Amylose (R02421, EC 2.4.1.21). Catalysed by starch synthase: glgA (I872_02380).
5) Amylose <=> Starch (R02110, EC 2.4.1.18). Catalysed by 1,4-alpha-glucan branching enzyme: I872_02365.

## Reaction sequence 2
1) Starch => D-Glucose 1-phosphate. Starch + Orthophosphate <=> Amylose + D-Glucose 1-phosphate (R02111, EC 2.4.1.1). Catalysed by glycogen phosphorylase: I872_10020; 4-alpha-glucanotransferase: I872_10025; pullulanase: I872_02040, I872_10055.
2) D-Glucose 1-phosphate <=> D-Glucose 6-phosphate (R08639, EC 5.4.2.2). Catalysed by phosphoglucomutase: I872_04700.

## Further reactions
  D-Glucose => D-Glucose 6-phosphate. ATP + D-Glucose <=> ADP + D-Glucose 6-phosphate (R00299, EC 2.7.1.2). Catalysed by glucokinase: I872_03055.
  D-Glucose 6-phosphate <=> D-Fructose 6-phosphate (R00771, EC 5.3.1.9). Catalysed by glucose-6-phosphate isomerase: pgi (I872_09600).
  6-Phospho-beta-D-glucosyl-(1,4)-D-glucose => D-Glucose 6-phosphate + D-Glucose. 6-Phospho-beta-D-glucosyl-(1,4)-D-glucose + H2O <=> D-Glucose + D-Glucose 6-phosphate (R00839, EC 3.2.1.86). Catalysed by 6-phospho-beta-glucosidase: I872_07245, I872_09295, I872_10355.
  Starch <=> Dextrin + Maltose (R02112, EC 3.2.1.1, 3.2.1.133). Catalysed by alpha-amylase: I872_03470; cyclomaltodextrinase / maltogenic alpha-amylase / neopullulanase: I872_03415.
  Maltose => Maltose 6'-phosphate. Protein N(pi)-phospho-L-histidine + Maltose <=> Protein histidine + Maltose 6'-phosphate (R04111, EC 2.7.1.208). Catalysed by maltose PTS system EIICB or EIICBA component: I872_06100.
  Maltose 6'-phosphate => Maltose. Maltose 6'-phosphate + H2O <=> Maltose + Orthophosphate (R10486, EC 3.1.3.90). Catalysed by maltose 6'-phosphate phosphatase: I872_06095.
  Maltose => D-Glucose + Amylose. Amylose + n D-Glucose <=> n Maltose (R05196, EC 2.4.1.25). Catalysed by 4-alpha-glucanotransferase: I872_10025.
  Cyclomaltodextrin => Maltodextrin. Cyclomaltodextrin + H2O <=> Maltodextrin (R03122, EC 3.2.1.54). Catalysed by cyclomaltodextrinase / maltogenic alpha-amylase / neopullulanase: I872_03415.
  Maltodextrin => Maltose. Maltodextrin + H2O <=> Maltose (R11262, EC 3.2.1.1, 3.2.1.133). Catalysed by alpha-amylase: I872_03470; cyclomaltodextrinase / maltogenic alpha-amylase / neopullulanase: I872_03415.
  Sucrose => D-Glucose + D-Fructose. Sucrose + H2O <=> D-Fructose + D-Glucose (R00801, EC 3.2.1.26). Catalysed by beta-fructofuranosidase: I872_08405.
  D-Fructose => D-Fructose 6-phosphate. ATP + D-Fructose <=> ADP + D-Fructose 6-phosphate (R00760, EC 2.7.1.4). Catalysed by fructokinase: I872_08395.
  Sucrose => Sucrose 6-phosphate. Sucrose + Protein N(pi)-phospho-L-histidine <=> Sucrose 6-phosphate + Protein histidine (R00811, EC 2.7.1.211). Catalysed by sucrose PTS system EIIBCA or EIIBC component: I872_08400.
  Sucrose 6-phosphate => D-Fructose + D-Glucose 6-phosphate. Sucrose 6-phosphate + H2O <=> D-Fructose + D-Glucose 6-phosphate (R03921, EC 3.2.1.26). Catalysed by beta-fructofuranosidase: I872_08405.

The pathway described above: Starch and sucrose metabolism - Streptococcus cristatus
KEGG pathway soi00500
Class: Metabolism > Carbohydrate metabolism

## Modules complete in this genome
  Glycogen degradation, glycogen => glucose-6P (M00855)
  Glycogen biosynthesis, glucose-1P => glycogen/starch (M00854)
